Benzoate degradation - Promethearchaeum syntrophicum
KEGG pathway psyt00362
Organism: Promethearchaeum syntrophicum (Prokaryotes > Archaea > Promethearchaeota > Promethearchaeum)
Projected from a reference pathway through KEGG orthologs, so not all of it need apply to this organism.
Class: Metabolism > Xenobiotics biodegradation and metabolism

[Reactions]
2-Oxo-2,3-dihydrofuran-5-acetate => 3-Oxoadipate. 2-Oxo-2,3-dihydrofuran-5-acetate + H2O <=> 3-Oxoadipate (R02991, EC 3.1.1.24). Catalysed by 3-oxoadipate enol-lactonase: DSAG12_01232.
3-Oxoadipyl-CoA => Succinyl-CoA + Acetyl-CoA. Succinyl-CoA + Acetyl-CoA <=> CoA + 3-Oxoadipyl-CoA (R00829, EC 2.3.1.16). Catalysed by acetyl-CoA acyltransferase: DSAG12_02337.
3-Oxopimeloyl-CoA => Glutaryl-CoA. 3-Oxopimeloyl-CoA + CoA <=> Glutaryl-CoA + Acetyl-CoA (R05586, EC 2.3.1.16). Catalysed by acetyl-CoA acyltransferase: DSAG12_02337.
Acetoacetyl-CoA => Acetyl-CoA. 2 Acetyl-CoA <=> CoA + Acetoacetyl-CoA (R00238, EC 2.3.1.16, 2.3.1.9). Catalysed by acetyl-CoA C-acetyltransferase: DSAG12_03908, DSAG12_00079, DSAG12_00436; acetyl-CoA acyltransferase: DSAG12_02337.
